Manes.18G069000 targets
Manihot esculenta, PlantRegMap

Method: promoter scan with the factor's binding motif, no further support

Genes with the motif in their promoter (1127):
Manes.01G003500, Manes.01G012800, Manes.01G015400, Manes.01G016600, Manes.01G020500, Manes.01G023100, Manes.01G025400, Manes.01G028100, Manes.01G030000, Manes.01G030500, Manes.01G037300, Manes.01G040200, Manes.01G040600, Manes.01G045800, Manes.01G046600, Manes.01G046700, Manes.01G048600, Manes.01G048800, Manes.01G051400, Manes.01G052700, Manes.01G053500, Manes.01G055300, Manes.01G063700, Manes.01G065100, Manes.01G066100,
Manes.01G066700, Manes.01G071500, Manes.01G073400, Manes.01G074400, Manes.01G075900, Manes.01G079400, Manes.01G079500, Manes.01G079900, Manes.01G082600, Manes.01G082700, Manes.01G084400, Manes.01G084700, Manes.01G085900, Manes.01G086700, Manes.01G087000, Manes.01G089600, Manes.01G090100, Manes.01G091700, Manes.01G092000, Manes.01G093100, Manes.01G094500, Manes.01G095300, Manes.01G097500, Manes.01G099200, Manes.01G099900,
Manes.01G115300, Manes.01G116100, Manes.01G116800, Manes.01G120700, Manes.01G127200, Manes.01G130500, Manes.01G131900, Manes.01G132100, Manes.01G133000, Manes.01G133200, Manes.01G134000, Manes.01G135000, Manes.01G135300, Manes.01G137300, Manes.01G137400, Manes.01G140200, Manes.01G144800, Manes.01G146000, Manes.01G148000, Manes.01G148100, Manes.01G150300, Manes.01G150900, Manes.01G152100, Manes.01G153000, Manes.01G153800,
Manes.01G154500, Manes.01G156100, Manes.01G156200, Manes.01G156600, Manes.01G158500, Manes.01G163100, Manes.01G164000, Manes.01G164100, Manes.01G164200, Manes.01G167200, Manes.01G168700, Manes.01G169300, Manes.01G170800, Manes.01G171200, Manes.01G171900, Manes.01G174900, Manes.01G177100, Manes.01G177500, Manes.01G178100, Manes.01G180000, Manes.01G182800, Manes.01G183900, Manes.01G184400, Manes.01G184500, Manes.01G185000,
Manes.01G185800, Manes.01G189900, Manes.01G192100, Manes.01G193400, Manes.01G195800, Manes.01G199000, Manes.01G200900, Manes.01G201000, Manes.01G201100, Manes.01G205100, Manes.01G207600, Manes.01G210400, Manes.01G214300, Manes.01G215100, Manes.01G215500, Manes.01G215600, Manes.01G218500, Manes.01G219700, Manes.01G219800, Manes.01G219900, Manes.01G227800, Manes.01G229100, Manes.01G229200, Manes.01G229400, Manes.01G230100,
Manes.01G231200, Manes.01G233600, Manes.01G237400, Manes.01G237500, Manes.01G239000, Manes.01G240200, Manes.01G246500, Manes.01G249000, Manes.01G250000, Manes.01G250600, Manes.01G250700, Manes.01G251600, Manes.01G255200, Manes.01G257300, Manes.01G258100, Manes.01G267000, Manes.01G268100, Manes.01G272300, Manes.02G000900, Manes.02G002700, Manes.02G005700, Manes.02G007400, Manes.02G022600, Manes.02G023500, Manes.02G027200,
Manes.02G035900, Manes.02G036500, Manes.02G036700, Manes.02G041700, Manes.02G049600, Manes.02G059700, Manes.02G069000, Manes.02G075700, Manes.02G077500, Manes.02G084300, Manes.02G093100, Manes.02G097300, Manes.02G097400, Manes.02G101200, Manes.02G102500, Manes.02G103700, Manes.02G109400, Manes.02G114500, Manes.02G115000, Manes.02G117700, Manes.02G121100, Manes.02G121500, Manes.02G127300, Manes.02G128400, Manes.02G130300,
Manes.02G131600, Manes.02G131700, Manes.02G132100, Manes.02G141300, Manes.02G147100, Manes.02G147700, Manes.02G166000, Manes.02G171300, Manes.02G178300, Manes.02G178600, Manes.02G184100, Manes.02G186500, Manes.02G193600, Manes.02G193800, Manes.02G199800, Manes.02G200400, Manes.02G208500, Manes.02G209000, Manes.02G211100, Manes.02G213500, Manes.02G214300, Manes.02G216200, Manes.02G216700, Manes.02G218800, Manes.02G219800,
Manes.02G220600, Manes.02G226700, Manes.03G000400, Manes.03G001100, Manes.03G003200, Manes.03G004000, Manes.03G006300, Manes.03G010800, Manes.03G011700, Manes.03G014500, Manes.03G014600, Manes.03G015700, Manes.03G018800, Manes.03G020000, Manes.03G020800, Manes.03G022400, Manes.03G026700, Manes.03G028700, Manes.03G032000, Manes.03G039700, Manes.03G054300, Manes.03G055000, Manes.03G060000, Manes.03G060100, Manes.03G064400,
Manes.03G064700, Manes.03G075500, Manes.03G077700, Manes.03G085700, Manes.03G087700, Manes.03G088300, Manes.03G092700, Manes.03G095700, Manes.03G097400, Manes.03G101500, Manes.03G103200, Manes.03G107200, Manes.03G107700, Manes.03G107800, Manes.03G109500, Manes.03G109800, Manes.03G116100, Manes.03G123500, Manes.03G127400, Manes.03G127700, Manes.03G131900, Manes.03G133800, Manes.03G139100, Manes.03G142600, Manes.03G142900,
Manes.03G143100, Manes.03G143900, Manes.03G144500, Manes.03G146000, Manes.03G150600, Manes.03G152900, Manes.03G156200, Manes.03G156300, Manes.03G156600, Manes.03G156800, Manes.03G157700, Manes.03G159700, Manes.03G161800, Manes.03G162400, Manes.03G162600, Manes.03G163300, Manes.03G164500, Manes.03G171000, Manes.03G173900, Manes.03G176400, Manes.03G180000, Manes.03G185400, Manes.03G186000, Manes.03G187000, Manes.03G189500,
Manes.03G190700, Manes.03G191900, Manes.03G193800, Manes.03G194400, Manes.03G200700, Manes.03G205200, Manes.03G211100, Manes.04G002300, Manes.04G002600, Manes.04G004700, Manes.04G004900, Manes.04G007500, Manes.04G008700, Manes.04G010100, Manes.04G012100, Manes.04G019000, Manes.04G019300, Manes.04G023600, Manes.04G025000, Manes.04G026400, Manes.04G030700, Manes.04G032700, Manes.04G041700, Manes.04G043500, Manes.04G043600,
Manes.04G044100, Manes.04G045800, Manes.04G056700, Manes.04G062900, Manes.04G064600, Manes.04G068100, Manes.04G076000, Manes.04G078300, Manes.04G083900, Manes.04G086100, Manes.04G087400, Manes.04G094000, Manes.04G094400, Manes.04G098800, Manes.04G103200, Manes.04G111400, Manes.04G116700, Manes.04G116800, Manes.04G123500, Manes.04G124700, Manes.04G126000, Manes.04G126700, Manes.04G126800, Manes.04G127100, Manes.04G128900,
Manes.04G129000, Manes.04G132200, Manes.04G137000, Manes.04G140600, Manes.04G142600, Manes.04G143000, Manes.04G146600, Manes.04G147800, Manes.04G148400, Manes.04G149800, Manes.04G150000, Manes.04G152800, Manes.04G153100, Manes.04G153600, Manes.04G153900, Manes.04G155100, Manes.04G155900, Manes.04G156200, Manes.04G157500, Manes.04G157600, Manes.04G159300, Manes.04G164000, Manes.04G164800, Manes.05G003000, Manes.05G003100,
Manes.05G005100, Manes.05G011300, Manes.05G013500, Manes.05G019100, Manes.05G025300, Manes.05G034000, Manes.05G038500, Manes.05G039300, Manes.05G042100, Manes.05G045700, Manes.05G053900, Manes.05G054900, Manes.05G058300, Manes.05G058900, Manes.05G059600, Manes.05G060700, Manes.05G061500, Manes.05G064800, Manes.05G067500, Manes.05G067800, Manes.05G070800, Manes.05G070900, Manes.05G080900, Manes.05G099200, Manes.05G100500,
Manes.05G101100, Manes.05G101200, Manes.05G104900, Manes.05G107800, Manes.05G110900, Manes.05G113700, Manes.05G114300, Manes.05G117300, Manes.05G127900, Manes.05G130000, Manes.05G130100, Manes.05G136200, Manes.05G140300, Manes.05G140400, Manes.05G145700, Manes.05G148800, Manes.05G153700, Manes.05G161400, Manes.05G164100, Manes.05G165400, Manes.05G166100, Manes.05G167200, Manes.05G169900, Manes.05G170000, Manes.05G170700,
Manes.05G172500, Manes.05G175200, Manes.05G176600, Manes.05G178200, Manes.05G178300, Manes.05G180200, Manes.05G188700, Manes.05G190000, Manes.05G190400, Manes.05G197400, Manes.05G197500, Manes.05G197800, Manes.05G198400, Manes.05G201000, Manes.05G203700, Manes.05G203800, Manes.05G205500, Manes.05G206200, Manes.05G207100, Manes.06G001500, Manes.06G012700, Manes.06G014900, Manes.06G016000, Manes.06G024200, Manes.06G033200,
Manes.06G036200, Manes.06G036500, Manes.06G041100, Manes.06G046100, Manes.06G048700, Manes.06G051700, Manes.06G054200, Manes.06G056600, Manes.06G059100, Manes.06G059200, Manes.06G061900, Manes.06G062700, Manes.06G063200, Manes.06G064600, Manes.06G069500, Manes.06G070600, Manes.06G071100, Manes.06G071200, Manes.06G073800, Manes.06G079900, Manes.06G089600, Manes.06G091500, Manes.06G091900, Manes.06G092900, Manes.06G097600,
Manes.06G104100, Manes.06G105400, Manes.06G116500, Manes.06G117500, Manes.06G122300, Manes.06G125700, Manes.06G127100, Manes.06G137000, Manes.06G138100, Manes.06G139000, Manes.06G139300, Manes.06G143200, Manes.06G144400, Manes.06G145600, Manes.06G148600, Manes.06G150200, Manes.06G151500, Manes.06G155300, Manes.06G157100, Manes.06G163600, Manes.06G164100, Manes.06G164200, Manes.06G168100, Manes.06G174900, Manes.07G002600,
Manes.07G002800, Manes.07G005300, Manes.07G008400, Manes.07G010600, Manes.07G011800, Manes.07G017100, Manes.07G018600, Manes.07G026700, Manes.07G027700, Manes.07G028700, Manes.07G041100, Manes.07G042000, Manes.07G043800, Manes.07G044100, Manes.07G049200, Manes.07G051800, Manes.07G069900, Manes.07G074500, Manes.07G074600, Manes.07G080000, Manes.07G081700, Manes.07G082700, Manes.07G090300, Manes.07G093900, Manes.07G095100,
Manes.07G097200, Manes.07G099300, Manes.07G102200, Manes.07G104400, Manes.07G110300, Manes.07G111600, Manes.07G112900, Manes.07G123100, Manes.07G125700, Manes.07G132400, Manes.07G144000, Manes.08G000400, Manes.08G004800, Manes.08G005100, Manes.08G013300, Manes.08G013400, Manes.08G016500, Manes.08G020000, Manes.08G021100, Manes.08G025000, Manes.08G026600, Manes.08G027500, Manes.08G028400, Manes.08G029800, Manes.08G030100,
Manes.08G032500, Manes.08G033500, Manes.08G033600, Manes.08G034200, Manes.08G035600, Manes.08G038100, Manes.08G040700, Manes.08G041000, Manes.08G041500, Manes.08G042100, Manes.08G044100, Manes.08G044800, Manes.08G048800, Manes.08G049100, Manes.08G050300, Manes.08G051200, Manes.08G051800, Manes.08G052100, Manes.08G055000, Manes.08G058900, Manes.08G059500, Manes.08G059700, Manes.08G062200, Manes.08G067500, Manes.08G071800,
Manes.08G071900, Manes.08G072000, Manes.08G072700, Manes.08G079400, Manes.08G082300, Manes.08G082800, Manes.08G086000, Manes.08G089500, Manes.08G092700, Manes.08G093000, Manes.08G094200, Manes.08G094400, Manes.08G095300, Manes.08G097600, Manes.08G104700, Manes.08G108400, Manes.08G109300, Manes.08G109400, Manes.08G121600, Manes.08G128000, Manes.08G129900, Manes.08G132200, Manes.08G135400, Manes.08G136100, Manes.08G136600,
Manes.08G138000, Manes.08G138600, Manes.08G151300, Manes.08G153700, Manes.08G158600, Manes.08G158700, Manes.08G160800, Manes.08G166600, Manes.08G167000, Manes.08G167100, Manes.08G170000, Manes.09G004700, Manes.09G007800, Manes.09G008300, Manes.09G009900, Manes.09G027100, Manes.09G027400, Manes.09G029200, Manes.09G029300, Manes.09G029600, Manes.09G031800, Manes.09G032800, Manes.09G036100, Manes.09G037700, Manes.09G039000,
Manes.09G039800, Manes.09G040200, Manes.09G041700, Manes.09G047600, Manes.09G049300, Manes.09G055100, Manes.09G058600, Manes.09G059000, Manes.09G061100, Manes.09G066700, Manes.09G066900, Manes.09G069400, Manes.09G073500, Manes.09G076600, Manes.09G085800, Manes.09G087400, Manes.09G092400, Manes.09G111600, Manes.09G114400, Manes.09G115600, Manes.09G120600, Manes.09G125100, Manes.09G131400, Manes.09G133400, Manes.09G135200,
Manes.09G136900, Manes.09G137000, Manes.09G140500, Manes.09G141900, Manes.09G142800, Manes.09G148700, Manes.09G149600, Manes.09G150200, Manes.09G155200, Manes.09G156700, Manes.09G164900, Manes.09G165700, Manes.09G168700, Manes.09G176400, Manes.09G179100, Manes.09G188800, Manes.10G018500, Manes.10G020500, Manes.10G020600, Manes.10G023700, Manes.10G027200, Manes.10G032000, Manes.10G037300, Manes.10G041100, Manes.10G041600,
Manes.10G045500, Manes.10G045600, Manes.10G046600, Manes.10G047300, Manes.10G048400, Manes.10G048900, Manes.10G053900, Manes.10G054300, Manes.10G055900, Manes.10G056500, Manes.10G057600, Manes.10G070900, Manes.10G074300, Manes.10G081200, Manes.10G082900, Manes.10G086600, Manes.10G114700, Manes.10G116800, Manes.10G120400, Manes.10G120600, Manes.10G123000, Manes.10G123300, Manes.10G131200, Manes.10G131800, Manes.10G149900,
Manes.10G153800, Manes.11G001900, Manes.11G003200, Manes.11G005000, Manes.11G008600, Manes.11G010600, Manes.11G010900, Manes.11G011400, Manes.11G017300, Manes.11G028600, Manes.11G031900, Manes.11G037800, Manes.11G046800, Manes.11G050100, Manes.11G053600, Manes.11G058000, Manes.11G063300, Manes.11G063900, Manes.11G066300, Manes.11G067600, Manes.11G076400, Manes.11G078400, Manes.11G081400, Manes.11G085900, Manes.11G086000,
Manes.11G090500, Manes.11G096800, Manes.11G100700, Manes.11G109400, Manes.11G113200, Manes.11G114600, Manes.11G116900, Manes.11G118000, Manes.11G120000, Manes.11G121200, Manes.11G125800, Manes.11G126000, Manes.11G127000, Manes.11G130200, Manes.11G138900, Manes.11G139100, Manes.11G140200, Manes.11G140500, Manes.11G143400, Manes.11G146100, Manes.11G147200, Manes.11G148600, Manes.11G160800, Manes.11G164500, Manes.12G003400,
Manes.12G008600, Manes.12G009500, Manes.12G014400, Manes.12G014500, Manes.12G018400, Manes.12G020600, Manes.12G022600, Manes.12G022700, Manes.12G022800, Manes.12G023700, Manes.12G043100, Manes.12G043200, Manes.12G050000, Manes.12G051400, Manes.12G052600, Manes.12G054700, Manes.12G056700, Manes.12G058200, Manes.12G066300, Manes.12G069800, Manes.12G070300, Manes.12G071200, Manes.12G073200, Manes.12G073800, Manes.12G074400,
Manes.12G081000, Manes.12G084300, Manes.12G085200, Manes.12G091100, Manes.12G092100, Manes.12G095300, Manes.12G096300, Manes.12G097600, Manes.12G097900, Manes.12G101800, Manes.12G102500, Manes.12G106500, Manes.12G110300, Manes.12G111200, Manes.12G117200, Manes.12G117700, Manes.12G118400, Manes.12G118500, Manes.12G120400, Manes.12G120500, Manes.12G121700, Manes.12G124200, Manes.12G125800, Manes.12G128200, Manes.12G137600,
Manes.12G138800, Manes.12G138900, Manes.12G140800, Manes.12G142300, Manes.12G143200, Manes.12G147700, Manes.12G154700, Manes.12G156100, Manes.13G004200, Manes.13G009800, Manes.13G010100, Manes.13G013000, Manes.13G020400, Manes.13G022300, Manes.13G023400, Manes.13G024800, Manes.13G024900, Manes.13G028500, Manes.13G030700, Manes.13G032300, Manes.13G035400, Manes.13G045900, Manes.13G049900, Manes.13G050100, Manes.13G053200,
Manes.13G058900, Manes.13G061400, Manes.13G065800, Manes.13G066000, Manes.13G066600, Manes.13G069100, Manes.13G070800, Manes.13G076100, Manes.13G081300, Manes.13G081400, Manes.13G081600, Manes.13G083300, Manes.13G083500, Manes.13G084800, Manes.13G090900, Manes.13G094000, Manes.13G107600, Manes.13G108000, Manes.13G115700, Manes.13G116300, Manes.13G118200, Manes.13G120600, Manes.13G120800, Manes.13G123000, Manes.13G131300,
Manes.13G131900, Manes.13G132800, Manes.13G135600, Manes.13G139600, Manes.13G140600, Manes.13G146700, Manes.14G002200, Manes.14G002800, Manes.14G002900, Manes.14G004600, Manes.14G009400, Manes.14G012000, Manes.14G015900, Manes.14G017100, Manes.14G018200, Manes.14G031800, Manes.14G032100, Manes.14G035100, Manes.14G039800, Manes.14G041300, Manes.14G042300, Manes.14G045400, Manes.14G053000, Manes.14G054300, Manes.14G059200,
Manes.14G068800, Manes.14G080300, Manes.14G084300, Manes.14G088900, Manes.14G089200, Manes.14G090200, Manes.14G091900, Manes.14G096800, Manes.14G097000, Manes.14G099700, Manes.14G102300, Manes.14G102700, Manes.14G105900, Manes.14G106000, Manes.14G107300, Manes.14G108200, Manes.14G108400, Manes.14G110300, Manes.14G114400, Manes.14G117400, Manes.14G124400, Manes.14G129300, Manes.14G130500, Manes.14G132900, Manes.14G133200,
Manes.14G135200, Manes.14G139400, Manes.14G139900, Manes.14G145100, Manes.14G146900, Manes.14G147800, Manes.14G153300, Manes.14G164000, Manes.14G171200, Manes.14G174100, Manes.15G001000, Manes.15G001100, Manes.15G003500, Manes.15G007200, Manes.15G007700, Manes.15G008700, Manes.15G011100, Manes.15G016200, Manes.15G023100, Manes.15G028600, Manes.15G032300, Manes.15G032700, Manes.15G034300, Manes.15G034400, Manes.15G036300,
Manes.15G039900, Manes.15G040300, Manes.15G040400, Manes.15G041800, Manes.15G044000, Manes.15G045800, Manes.15G049700, Manes.15G049800, Manes.15G050100, Manes.15G054000, Manes.15G058700, Manes.15G059200, Manes.15G060300, Manes.15G062600, Manes.15G064600, Manes.15G065800, Manes.15G066300, Manes.15G066900, Manes.15G069000, Manes.15G073000, Manes.15G073300, Manes.15G073400, Manes.15G076500, Manes.15G079100, Manes.15G085400,
Manes.15G085900, Manes.15G087800, Manes.15G090600, Manes.15G092000, Manes.15G099900, Manes.15G100600, Manes.15G110000, Manes.15G112000, Manes.15G112700, Manes.15G112800, Manes.15G120300, Manes.15G124600, Manes.15G131500, Manes.15G132700, Manes.15G137000, Manes.15G138700, Manes.15G141400, Manes.15G152800, Manes.15G156500, Manes.15G156600, Manes.15G157300, Manes.15G158900, Manes.15G159100, Manes.15G159400, Manes.15G160500,
Manes.15G163800, Manes.15G164600, Manes.15G166100, Manes.15G167000, Manes.15G168400, Manes.15G174000, Manes.15G177600, Manes.15G179500, Manes.15G181000, Manes.15G182900, Manes.15G185500, Manes.16G001500, Manes.16G001800, Manes.16G003200, Manes.16G003500, Manes.16G004300, Manes.16G005300, Manes.16G006200, Manes.16G006400, Manes.16G010900, Manes.16G012500, Manes.16G012700, Manes.16G022600, Manes.16G023000, Manes.16G024300,
Manes.16G026500, Manes.16G026700, Manes.16G027300, Manes.16G030500, Manes.16G031000, Manes.16G035100, Manes.16G039400, Manes.16G042800, Manes.16G043800, Manes.16G044000, Manes.16G045800, Manes.16G046400, Manes.16G050900, Manes.16G053400, Manes.16G057500, Manes.16G058400, Manes.16G063000, Manes.16G064000, Manes.16G065000, Manes.16G070000, Manes.16G070700, Manes.16G071100, Manes.16G071200, Manes.16G074800, Manes.16G080400,
Manes.16G081400, Manes.16G082800, Manes.16G084200, Manes.16G084600, Manes.16G086100, Manes.16G087900, Manes.16G089100, Manes.16G090700, Manes.16G090800, Manes.16G093200, Manes.16G094100, Manes.16G094400, Manes.16G100700, Manes.16G101500, Manes.16G103200, Manes.16G105100, Manes.16G109100, Manes.16G113200, Manes.16G113700, Manes.16G114400, Manes.16G114500, Manes.16G117900, Manes.16G118200, Manes.16G118300, Manes.16G122100,
Manes.16G123500, Manes.16G125500, Manes.16G125800, Manes.16G133400, Manes.16G137000, Manes.17G001600, Manes.17G006700, Manes.17G009700, Manes.17G010000, Manes.17G010700, Manes.17G016000, Manes.17G025400, Manes.17G026400, Manes.17G035000, Manes.17G035100, Manes.17G037600, Manes.17G040900, Manes.17G047700, Manes.17G055100, Manes.17G059100, Manes.17G061000, Manes.17G062100, Manes.17G069500, Manes.17G073800, Manes.17G076800,
Manes.17G078000, Manes.17G081200, Manes.17G096100, Manes.17G104200, Manes.17G104400, Manes.17G106400, Manes.17G106900, Manes.17G119500, Manes.17G120400, Manes.17G120500, Manes.18G005100, Manes.18G008400, Manes.18G011300, Manes.18G018400, Manes.18G026600, Manes.18G027800, Manes.18G029600, Manes.18G029700, Manes.18G031100, Manes.18G032400, Manes.18G035400, Manes.18G042500, Manes.18G045200, Manes.18G050900, Manes.18G054500,
Manes.18G058500, Manes.18G059900, Manes.18G060600, Manes.18G060800, Manes.18G062600, Manes.18G062900, Manes.18G064900, Manes.18G065700, Manes.18G077700, Manes.18G088200, Manes.18G090600, Manes.18G093100, Manes.18G094200, Manes.18G095400, Manes.18G100500, Manes.18G108100, Manes.18G114000, Manes.18G117300, Manes.18G118900, Manes.18G119800, Manes.18G121700, Manes.18G136600, Manes.18G139100, Manes.18G139300, Manes.18G143800,
Manes.S000300, Manes.S001200, Manes.S003000, Manes.S016300, Manes.S017600, Manes.S024500, Manes.S024600, Manes.S029200, Manes.S030800, Manes.S033800, Manes.S036900, Manes.S046000, Manes.S053200, Manes.S053600, Manes.S054000, Manes.S071700, Manes.S074400, Manes.S078700, Manes.S080300, Manes.S086400, Manes.S092400, Manes.S096700, Manes.S099300, Manes.S099800, Manes.S101200,
Manes.S108200, Manes.S111200
